GMP biosynthesis in Gellertiella hungarica

Class: Purine metabolism. Proteins placed by automatic annotation (unreviewed entries).

Sub-pathway: GMP from XMP (L-Gln route)
Step 1 of 1: GMP synthase (glutamine-hydrolyzing) (EC 6.3.5.2). Genes: guaA (GGR23_003576, A0A7W6J7R4)
  XMP + L-glutamine + ATP + H2O = GMP + L-glutamate + AMP + diphosphate + 2 H(+) [RHEA:11680]
